Target: Cysltr2
Organism: Mus musculus (translated from human by orthology)
Identifier: Q920A1
Protein name: Cysteinyl leukotriene receptor 2

Regulation collected from pathway and interaction resources:
Signalling regulators without a cited paper, each activates Cysltr2: Edn1, Ednra [Wang]
Foxp3 (Forkhead box protein P3) regulates transcription of Cysltr2 [HTRIdb; PMID 20554955]
Irf7 (Interferon regulatory factor 7) induces transcription of Cysltr2 [ExTRI, NTNU.Curated; PMID 22194989]
Binding partners, no direction known: Cysltr1 [HINT, Lit-BM-17; PMID 17693579, 21203429]; Dlg1 [HINT, IntAct, Lit-BM-17; PMID 21525870, 24550280, 30126976]